Organism: Chara braunii
Source: MapMan bin assignment (PLAZA 5.0)

Component ALA (9):
CBR_g38283, CBR_g26338, CBR_g26340, CBR_g6606, CBR_g40147, CBR_g29777, CBR_g38278, CBR_g7955, CBR_g34949

Regulatory component ALIS (4):
CBR_g48129, CBR_g80039, CBR_g6595, CBR_g12615

MapMan bin: Solute transport > primary active transport > P-type ATPase superfamily > P4 family > phospholipid flippase complex
Identifier: 24.1.2.4.1
Parent bin: Solute transport > primary active transport > P-type ATPase superfamily > P4 family
Child terms with annotated genes: Solute transport > primary active transport > P-type ATPase superfamily > P4 family > phospholipid flippase complex > P4-type ATPase component ALA (9); Solute transport > primary active transport > P-type ATPase superfamily > P4 family > phospholipid flippase complex > regulatory component ALIS (4)
